Organism: Dickeya aquatica. Proteins placed by automatic annotation (unreviewed entries).

Member: dTDP-4-dehydrorhamnose 3,5-epimerase (EC 5.1.3.13). Genes: rfbC (DAQ1742_00757, A0A375A872)
  dTDP-4-dehydro-6-deoxy-alpha-D-glucose = dTDP-4-dehydro-beta-L-rhamnose [RHEA:16969]
Member: dTDP-4-dehydrorhamnose reductase (EC 1.1.1.133). Genes: rfbD (DAQ1742_00756, A0A375A6V3)
  dTDP-beta-L-rhamnose + NADP(+) = dTDP-4-dehydro-beta-L-rhamnose + NADPH + H(+) [RHEA:21796]

Pathway: dTDP-L-rhamnose biosynthesis (carbohydrate biosynthesis) in Dickeya aquatica.
